Pathway: Novobiocin biosynthesis - Flavobacterium oryzicola
KEGG pathway foy00401
Organism: Flavobacterium oryzicola (Prokaryotes > Bacteria > Bacteroidota > Flavobacterium)
Genes are placed on KEGG's reference pathway by orthology. The organism may not use every step.
Only part of this genome's gene assignments is listed here.
Class: Metabolism > Biosynthesis of other secondary metabolites

## Reactions
L-Tyrosine <=> 3-(4-Hydroxyphenyl)pyruvate. L-Tyrosine + 2-Oxoglutarate <=> 3-(4-Hydroxyphenyl)pyruvate + L-Glutamate (R00734, EC 2.6.1.9). Catalysed by histidinol-phosphate aminotransferase: hisC (PQ463_05555).
